# Non-homologous end-joining - Bradyrhizobium japonicum E109
KEGG pathway bjp03450
Organism: Bradyrhizobium japonicum E109 (Prokaryotes > Bacteria > Alphaproteobacteria > Bradyrhizobium)
Genes are placed on KEGG's reference pathway by orthology. The organism may not use every step.
Class: Genetic Information Processing > Replication and repair

[Genes]
* RN69_32235: DNA repair protein [K10979]
* RN69_09785: DNA repair protein [K10979]
* RN69_39925: DNA repair protein [K10979]
* RN69_12890: DNA repair protein [K10979]
* RN69_09810: DNA ligase [K01971; EC 6.5.1.1]
* RN69_12895: ATP-dependent DNA ligase [K01971; EC 6.5.1.1]
* RN69_09820: DNA ligase [K01971; EC 6.5.1.1]
* RN69_20840: DNA ligase [K01971; EC 6.5.1.1]
